A KEGG organism pathway
Organism: Nyctereutes procyonoides (raccoon dog) (Eukaryotes > Animals > Mammals > Carnivora)
Projected from a reference pathway through KEGG orthologs, so not all of it need apply to this organism.

[Interactions and regulation (reference wiring, genes placed by orthology)]
* DCHS1/DCHS2 indirectly activates the complex of WWC1 + NF2 + FRMD1/FRMD6.
* RASSF1 activates STK3.
* STK3 activates LATS1/LATS2 and MOB1A/MOB1B by phosphorylation.
* LATS1/LATS2 inhibits YAP1/WWTR1/129514518 [YAP1] by phosphorylation.
* RASSF6 inhibits STK3.
* FAT4 indirectly activates the complex of WWC1 + NF2 + FRMD1/FRMD6.
* CSNK1E indirectly activates the complex of WWC1 + NF2 + FRMD1/FRMD6.
* WWC1 indirectly activates the complex of SAV1 + STK3.
* RASSF2/RASSF4 inhibits STK3.
* LATS1/LATS2 inhibits YAP1/129514518 [YAP1] by phosphorylation.
* HAUS4 group (HAUS4, AJUBA, WTIP, LIMD1) inhibits SAV1 and LATS1/LATS2.
* YAP1/WWTR1/129514518 [YAP1] binds TEAD2 group (TEAD2, TEAD4, TEAD1, TEAD3).
* DCHS1/DCHS2 indirectly activates the complex of WWC1 + NF2.
* FAT4 indirectly activates the complex of WWC1 + NF2.
* CSNK1E indirectly activates the complex of WWC1 + NF2.
* WWC1 indirectly activates the complex of SAV1 + STK3.
* YAP1/129514518 [YAP1] binds TEAD2 group.
* LATS1/LATS2 inhibits YAP1/129514518 [YAP1].
* PAK1 indirectly activates TEAD2 group.

[Genes]
* PAK1 (129506775): serine/threonine-protein kinase PAK 1 [K04409; EC 2.7.11.1]
* STK3 (129495738): serine/threonine kinase 3 [K04412]
* MOB1A (129501456): MOB kinase activator 1 [K06685]
* MOB1B (129503310): MOB kinase activator 1 [K06685]
* LATS1 (129500490): serine/threonine-protein kinase LATS1/2 [K08791; EC 2.7.11.1]
* LATS2 (129504622): serine/threonine-protein kinase LATS1/2 [K08791; EC 2.7.11.1]
* CSNK1E (129511452): casein kinase I isoform X1 [K08960; EC 2.7.11.1]
* TEAD2 (129500526): transcriptional enhancer factor [K09448]
* TEAD4 (129503394): transcriptional enhancer factor [K09448]
* TEAD1 (129504725): transcriptional enhancer factor [K09448]
* TEAD3 (129512809): transcriptional enhancer factor [K09448]
* RASSF1 (129522281): Ras association domain-containing protein 1 [K09850]
* RASSF2 (129497095): Ras association domain-containing protein 2/4 [K09851]
* RASSF4 (129522844): Ras association domain-containing protein 2/4 [K09851]
* RASSF6 (129520180): Ras association domain-containing protein 6 [K09854]
* DCHS1 (129504786): LOW QUALITY PROTEIN: protocadherin-16 [K16507]
* DCHS2 (129516812): protocadherin-23 [K16507]
* FAT4 (129504359): protocadherin Fat 4 [K16669]
* HAUS4 (129499483): LIM domain-containing protein [K16682]
* AJUBA (129499505): LIM domain-containing protein [K16682]
* WTIP (129500574): LIM domain-containing protein [K16682]
* LIMD1 (129522298): LIM domain-containing protein [K16682]
* NF2 (129507527): merlin isoform X1 [K16684]
* WWC1 (129509337): protein KIBRA [K16685]
* SAV1 (129496260): scaffold protein salvador [K16686]
* YAP1 (129496624): transcriptional coactivator YAP1 isoform X1 [K16687]
* 129514518: LOW QUALITY PROTEIN: transcriptional coactivator YAP1-like [K16687]
* WWTR1 (129507010): WW domain-containing transcription regulator protein 1 [K16820]
* FRMD1 (129499865): FERM domain-containing protein 1 [K16821]
* FRMD6 (129495953): FERM domain-containing protein 6 [K16822]

Name of this pathway: Hippo signaling pathway - multiple species - Nyctereutes procyonoides (raccoon dog)
KEGG pathway npo04392
Class: Environmental Information Processing > Signal transduction

Hippo signaling pathways control diverse aspects of cell proliferation, survival, and morphogenesis in eukaryotes. The core organization of these networks is conserved over a billion years of evolution, with related forms described in animals and fungi. In Drosophila and mammals, Hippo/MST co-operate with Mats/Mob1 and Salvador/WW45 to activate Warts/LATS, which negatively regulates Yorkie/YAP. Yorkie/YAP interact with Scalloped/TEAD to promote gene transcriptions and control organ size through the balance between cell proliferation and apoptosis. In C. elegans, WTS-1 YAP-1 EGL-44 axis is conserved and regulates thermotolerance and healthy lifespan. In S. cerevisiae, the LATS-related Dbf2 or Dbf20 kinase in complex with Mob1 controls mitotic exit and cytokinesis, and the Hippo/MST family of kinases, STE-20, modulates Tec1, the putative yeast TEAD ortholog.
